EMBL GEMs Streptomyces atroolivaceus NRRL ISP 5137: Polyprenyl Metabolism
Organism: Streptomyces atroolivaceus NRRL ISP 5137
4 reactions and 2 genes.
The model file names no subsystems; reactions are grouped by the subsystem or pathway that their identifiers have in BiGG, VMH, KEGG or MetaCyc, so a group may be only a fragment of its pathway.

1. DCPDPS
   Farnesyl diphosphate + 7 Isopentenyl diphosphate => 7 Diphosphate + (E,E,E,E,E,E,E,Z,Z) Decaprenyl diphosphate  (cytosol)

2. UDPDPS2
   Isopentenyl diphosphate + (E,E,E,E,E,E,E,Z,Z) Decaprenyl diphosphate => Diphosphate + Undecaprenyl diphosphate  (cytosol)
   Genes: ACWM3M_RS23640 [WP_033299534_1]

3. Decaprenyl synthase, EC 2.5.1.91
   Farnesyl diphosphate + 7 Isopentenyl diphosphate => 7 Diphosphate + All trans Decaprenyl diphosphate  (cytosol)

4. Undecaprenyl-diphosphate synthase
   Isopentenyl diphosphate + All trans Decaprenyl diphosphate => Diphosphate + Undecaprenyl diphosphate  (cytosol)
   Genes: ACWM3M_RS23640 [WP_033299534_1] or uppS [WP_078597568_1]

Genes: ACWM3M_RS23640, uppS